Lysine biosynthesis - Burkholderia thailandensis E254
KEGG pathway bthe00300
Organism: Burkholderia thailandensis E254 (Prokaryotes > Bacteria > Betaproteobacteria > Burkholderia)
Projected from a reference pathway through KEGG orthologs, so not all of it need apply to this organism.
Class: Metabolism > Amino acid metabolism

## Lysine biosynthesis, succinyl-DAP pathway, aspartate => lysine (module M00016, complete in this genome)
(1) L-Aspartate => 4-Phospho-L-aspartate. ATP + L-Aspartate <=> ADP + 4-Phospho-L-aspartate (R00480, EC 2.7.2.4). Catalysed by aspartate kinase: BTN_3138.
(2) 4-Phospho-L-aspartate => L-Aspartate 4-semialdehyde. L-Aspartate 4-semialdehyde + Orthophosphate + NADP+ <=> 4-Phospho-L-aspartate + NADPH + H+ (R02291, EC 1.2.1.11). Catalysed by aspartate-semialdehyde dehydrogenase: asd (BTN_5454).
(3) L-Aspartate 4-semialdehyde => (2S,4S)-4-Hydroxy-2,3,4,5-tetrahydrodipicolinate. L-Aspartate 4-semialdehyde + Pyruvate <=> (2S,4S)-4-Hydroxy-2,3,4,5-tetrahydrodipicolinate + H2O (R10147, EC 4.3.3.7). Catalysed by 4-hydroxy-tetrahydrodipicolinate synthase: dapA (BTN_1336), BTN_1809, dapA (BTN_3158).
(4) (2S,4S)-4-Hydroxy-2,3,4,5-tetrahydrodipicolinate => 2,3,4,5-Tetrahydrodipicolinate. 2,3,4,5-Tetrahydrodipicolinate + NAD+ + H2O <=> (2S,4S)-4-Hydroxy-2,3,4,5-tetrahydrodipicolinate + NADH + H+ (R04198, EC 1.17.1.8). Catalysed by 4-hydroxy-tetrahydrodipicolinate reductase: dapB (BTN_487). Alternatively: 2,3,4,5-Tetrahydrodipicolinate + NADP+ + H2O <=> (2S,4S)-4-Hydroxy-2,3,4,5-tetrahydrodipicolinate + NADPH + H+ (R04199, EC 1.17.1.8). Catalysed by 4-hydroxy-tetrahydrodipicolinate reductase: dapB.
(5) 2,3,4,5-Tetrahydrodipicolinate => N-Succinyl-2-L-amino-6-oxoheptanedioate. Succinyl-CoA + 2,3,4,5-Tetrahydrodipicolinate + H2O <=> CoA + N-Succinyl-2-L-amino-6-oxoheptanedioate (R04365, EC 2.3.1.117). Catalysed by 2,3,4,5-tetrahydropyridine-2,6-dicarboxylate N-succinyltransferase: dapD (BTN_3067).
(6) N-Succinyl-2-L-amino-6-oxoheptanedioate <=> N-Succinyl-LL-2,6-diaminoheptanedioate. N-Succinyl-LL-2,6-diaminoheptanedioate + 2-Oxoglutarate <=> N-Succinyl-2-L-amino-6-oxoheptanedioate + L-Glutamate (R04475, EC 2.6.1.17). Catalysed by acetylornithine/N-succinyldiaminopimelate aminotransferase: argD (BTN_1799); N-succinyldiaminopimelate aminotransferase: dapC (BTN_3066).
(7) N-Succinyl-LL-2,6-diaminoheptanedioate => LL-2,6-Diaminoheptanedioate. N-Succinyl-LL-2,6-diaminoheptanedioate + H2O <=> Succinate + LL-2,6-Diaminoheptanedioate (R02734, EC 3.5.1.18). Catalysed by succinyl-diaminopimelate desuccinylase: dapE (BTN_3069).
(8) LL-2,6-Diaminoheptanedioate <=> meso-2,6-Diaminoheptanedioate (R02735, EC 5.1.1.7). Catalysed by diaminopimelate epimerase: dapF (BTN_1189).
(9) meso-2,6-Diaminoheptanedioate => L-Lysine. meso-2,6-Diaminoheptanedioate <=> L-Lysine + CO2 (R00451, EC 4.1.1.20). Catalysed by diaminopimelate decarboxylase: BTN_4502, lysA (BTN_736).

## Further reactions
  2-Oxoadipate <=> L-2-Aminoadipate. L-2-Aminoadipate + 2-Oxoglutarate <=> 2-Oxoadipate + L-Glutamate (R01939, EC 2.6.1.39). Catalysed by 2-aminoadipate transaminase: BTN_1960, BTN_5670.
  meso-2,6-Diaminoheptanedioate => UDP-N-acetylmuramoyl-L-alanyl-gamma-D-glutamyl-meso-2,6-diaminopimelate. ATP + UDP-N-acetylmuramoyl-L-alanyl-D-glutamate + meso-2,6-Diaminoheptanedioate <=> ADP + Orthophosphate + UDP-N-acetylmuramoyl-L-alanyl-gamma-D-glutamyl-meso-2,6-diaminopimelate (R02788, EC 6.3.2.13). Catalysed by UDP-N-acetylmuramoyl-L-alanyl-D-glutamate--2,6-diaminopimelate ligase: murE (BTN_579).
  UDP-N-acetylmuramoyl-L-alanyl-gamma-D-glutamyl-meso-2,6-diaminopimelate => UDP-N-acetylmuramoyl-L-alanyl-D-glutamyl-6-carboxy-L-lysyl-D-alanyl-D-alanine. ATP + UDP-N-acetylmuramoyl-L-alanyl-gamma-D-glutamyl-meso-2,6-diaminopimelate + D-Alanyl-D-alanine <=> ADP + Orthophosphate + UDP-N-acetylmuramoyl-L-alanyl-D-glutamyl-6-carboxy-L-lysyl-D-alanyl-D-alanine (R04617, EC 6.3.2.10). Catalysed by UDP-N-acetylmuramoyl-tripeptide--D-alanyl-D-alanine ligase: murF (BTN_578).
  L-Homoserine <=> L-Aspartate 4-semialdehyde. L-Homoserine + NAD+ <=> L-Aspartate 4-semialdehyde + NADH + H+ (R01773, EC 1.1.1.3). Catalysed by homoserine dehydrogenase: BTN_2892.
  L-Homoserine <=> L-Aspartate 4-semialdehyde. L-Homoserine + NADP+ <=> L-Aspartate 4-semialdehyde + NADPH + H+ (R01775, EC 1.1.1.3). Catalysed by homoserine dehydrogenase: BTN_2892.

## Modules complete in this genome
  Lysine biosynthesis, succinyl-DAP pathway, aspartate => lysine (M00016)
